pyrimidine ribonucleosides salvage II

Organism: Corchorus capsularis
Source: CcapsularisCyc enzyme list, placed on PMN pathways by enzyme name (computationally predicted pathway/genome database)

Identifier: PWY-6556
Pathway class: Pyrimidine Nucleotide Salvage; Pyrimidine Ribonucleoside Degradation
Part of: superpathway of pyrimidine ribonucleosides salvage
Evidence in the reference record: experimental

Summary (from the reference record of this pathway):
In plants, the pyrimidine nucleoside cytidine is first deaminated by cytidine deaminase to uridine [PMID 10024464, 10469156]. Uridine, also a pyrimidine nucleoside, is hydrolyzed by uridine nucleosidase to free the pyrimidine base uracil by removal of the sugar ribose group [PMID 19293370]. Both uracil and uridine can be scavenged to pyrimidine nucleotide via a salvage pathway. Alternatively, uracil can be further degraded to beta-alanine by releasing NH3 and CO2 in a three step reductive pathway (uracil degradation II (reductive)). Beta-alanine is a precursor of pentothenate and coenzyme A. In contrast, in E. coli and mammals, uridine is converted by uridine phosphorylase to the free uracil base and a phosphorylated ribose (pyrimidine ribonucleosides degradation I).

Reactions in order:
1. H+ + H2O + cytidine => uridine + ammonium (EC 3.5.4.5; CYTIDEAM2-RXN)
   enzyme: cytidine deaminase, encoded by CCACVL1_20617
2. uridine + H2O => D-ribofuranose + uracil (EC 3.2.2.3; URIDINE-NUCLEOSIDASE-RXN)
   enzyme: uridine nucleosidase, encoded by CCACVL1_12056

Genes (2): CCACVL1_20617, CCACVL1_12056
